AGORA2 Reyranella soli NBRC 108950: Purine catabolism
Organism: Reyranella soli NBRC 108950
11 reactions and 30 genes.

- 5-amino-1-(5-phospho-D-ribosyl)imidazole-4-carboxylate + H+ => 5-amino-1-(5-phospho-D-ribosyl)imidazole + CO2 in the cytosol. 5aizc decarboxylase (EC 4.1.1.21), encoded by (Reyranella_soli_NBRC_108950__.RAST.CDS.1451 and Reyranella_soli_NBRC_108950__.RAST.CDS.1452) or Reyranella_soli_NBRC_108950__.RAST.CDS.1452 or Reyranella_soli_NBRC_108950__.RAST.CDS.1451.
- Adenosine + H2O + H+ => Inosine + Ammonium in the cytosol. Adenosine Deaminase (EC 3.5.4.4), encoded by Reyranella_soli_NBRC_108950__.RAST.CDS.4435 or Reyranella_soli_NBRC_108950__.RAST.CDS.6121 or Reyranella_soli_NBRC_108950__.RAST.CDS.9167.
- Inosine + phosphate <=> Hypoxanthine + alpha-D-Ribose 1-phosphate in the cytosol. Purine-Nucleoside Phosphorylase (Inosine) (EC 2.4.2.1, 2.4.2.15), encoded by Reyranella_soli_NBRC_108950__.RAST.CDS.9171.
- Deoxyinosine + phosphate <=> 2-Deoxy-D-ribose 1-phosphate + Hypoxanthine in the cytosol. Purine-Nucleoside Phosphorylase (Deoxyinosine) (EC 2.4.2.1, 2.4.2.4), encoded by Reyranella_soli_NBRC_108950__.RAST.CDS.9171.
- 2-deoxyadenosine + phosphate <=> 2-Deoxy-D-ribose 1-phosphate + Adenine in the cytosol. Purine-Nucleoside Phosphorylase (Deoxyadenosine) (EC 2.4.2.1), encoded by Reyranella_soli_NBRC_108950__.RAST.CDS.9171.
- Deoxyguanosine + phosphate <=> 2-Deoxy-D-ribose 1-phosphate + Guanine in the cytosol. Purine-Nucleoside Phosphorylase (Deoxyguanosine) (EC 2.4.2.1, 2.4.2.4), encoded by Reyranella_soli_NBRC_108950__.RAST.CDS.9171.
- Guanine + H2O + H+ => Ammonium + Xanthine in the cytosol. Guanine Deaminase (EC 3.5.4.3), encoded by Reyranella_soli_NBRC_108950__.RAST.CDS.7578 or Reyranella_soli_NBRC_108950__.RAST.CDS.8095 or Reyranella_soli_NBRC_108950__.RAST.CDS.6336.
- Diphosphate + Xanthosine 5-phosphate <=> 5-Phospho-alpha-D-ribose 1-diphosphate + Xanthine in the cytosol. Xanthine phosphoribosyltransferase, reversible (EC 2.4.2.22, 2.4.2.8), encoded by Reyranella_soli_NBRC_108950__.RAST.CDS.2357 or Reyranella_soli_NBRC_108950__.RAST.CDS.2886.
- H2O + NAD+ + Xanthine => H+ + NADH + Urate in the cytosol. Xanthine:NAD+ Oxidoreductase (EC 1.17.1.4), encoded by (Reyranella_soli_NBRC_108950__.RAST.CDS.4444 or Reyranella_soli_NBRC_108950__.RAST.CDS.1077 or Reyranella_soli_NBRC_108950__.RAST.CDS.4286 or Reyranella_soli_NBRC_108950__.RAST.CDS.8567 or Reyranella_soli_NBRC_108950__.RAST.CDS.5157) or ((Reyranella_soli_NBRC_108950__.RAST.CDS.6605 or Reyranella_soli_NBRC_108950__.RAST.CDS.5826 or Reyranella_soli_NBRC_108950__.RAST.CDS.2652 or Reyranella_soli_NBRC_108950__.RAST.CDS.1865 or Reyranella_soli_NBRC_108950__.RAST.CDS.6696 or Reyranella_soli_NBRC_108950__.RAST.CDS.4485) and (Reyranella_soli_NBRC_108950__.RAST.CDS.4484 or Reyranella_soli_NBRC_108950__.RAST.CDS.1864 or Reyranella_soli_NBRC_108950__.RAST.CDS.2652 or Reyranella_soli_NBRC_108950__.RAST.CDS.6604 or Reyranella_soli_NBRC_108950__.RAST.CDS.6696) and (Reyranella_soli_NBRC_108950__.RAST.CDS.2653 or Reyranella_soli_NBRC_108950__.RAST.CDS.4484 or Reyranella_soli_NBRC_108950__.RAST.CDS.6697 or Reyranella_soli_NBRC_108950__.RAST.CDS.1863 or Reyranella_soli_NBRC_108950__.RAST.CDS.6603)).
- Guanosine + phosphate <=> Guanine + alpha-D-Ribose 1-phosphate in the cytosol. Purine-Nucleoside Phosphorylase (Guanosine) (EC 2.4.2.1, 2.4.2.15), encoded by Reyranella_soli_NBRC_108950__.RAST.CDS.9171.
- Adenosine + H2O => Adenine + D-ribose in the cytosol. adenosine hydrolase (EC 3.2.2.8), encoded by Reyranella_soli_NBRC_108950__.RAST.CDS.3883.